Glycolysis in Paracoccus yeei

Class: Carbohydrate degradation. Proteins placed by automatic annotation (unreviewed entries).

Sub-pathway: D-glyceraldehyde 3-phosphate and glycerone phosphate from D-glucose
Step 2 of 4: glucose-6-phosphate isomerase (EC 5.3.1.9). Genes: pgi (A6J80_12910, A0A1V0GXZ8)
  alpha-D-glucose 6-phosphate = beta-D-fructose 6-phosphate [RHEA:11816]
Step 4 of 4: fructose-bisphosphate aldolase (EC 4.1.2.13). Genes: A6J80_00830 (A0A1V0GMM4), A6J80_11685 (A0A1V0GXJ0)
  beta-D-fructose 1,6-bisphosphate = D-glyceraldehyde 3-phosphate + dihydroxyacetone phosphate [RHEA:14729]

Sub-pathway: D-glyceraldehyde 3-phosphate from glycerone phosphate
Step 1 of 1: triose-phosphate isomerase (EC 5.3.1.1). Genes: tpiA (A6J80_14330, A0A1V0GU92)
  D-glyceraldehyde 3-phosphate = dihydroxyacetone phosphate [RHEA:18585]

Sub-pathway: pyruvate from D-glyceraldehyde 3-phosphate
Step 2 of 5: phosphoglycerate kinase (EC 2.7.2.3). Genes: pgk (A6J80_06505, A0A1V0GQD0)
  (2R)-3-phosphoglycerate + ATP = (2R)-3-phospho-glyceroyl phosphate + ADP [RHEA:14801]
Step 3 of 5: phosphoglycerate mutase (2,3-diphosphoglycerate-dependent) (EC 5.4.2.11); phosphoglycerate mutase (2,3-diphosphoglycerate-independent) (EC 5.4.2.12). Genes: gpmI (A6J80_12265, A0A1V0GT97)
  (2R)-2-phosphoglycerate = (2R)-3-phosphoglycerate [RHEA:15901]
Step 4 of 5: phosphopyruvate hydratase (EC 4.2.1.11). Genes: eno (A6J80_18105, A0A1V0GVZ9)
  (2R)-2-phosphoglycerate = phosphoenolpyruvate + H2O [RHEA:10164]
Step 5 of 5: pyruvate kinase (EC 2.7.1.40). Genes: pyk (A6J80_12335, A0A1V0GTD7)
  pyruvate + ATP = phosphoenolpyruvate + ADP + H(+) [RHEA:18157]
